Organism: Hymenobacter rigui. Proteins placed by automatic annotation (unreviewed entries).

Member: tRNA (guanine(46)-N(7))-methyltransferase (EC 2.1.1.33). Genes: trmB (EI291_04150, A0A3R9VA20)
  guanosine(46) in tRNA + S-adenosyl-L-methionine = N(7)-methylguanosine(46) in tRNA + S-adenosyl-L-homocysteine [RHEA:42708]

Pathway: N(7)-methylguanine-tRNA biosynthesis (trna modification) in Hymenobacter rigui.
